Cysteine Metabolism in Corynebacterium atypicum R2070
Subsystem of EMBL GEMs Corynebacterium atypicum R2070, a genome-scale metabolic model of Corynebacterium atypicum R2070. It holds 6 reactions and 7 genes.
The model file names no subsystems; reactions are grouped by the subsystem or pathway that their identifiers have in BiGG, VMH, KEGG or MetaCyc, so a group may be only a fragment of its pathway.

1. Alanyl aminopeptidase (cys-gly), EC 3.4.13.18
   Cys-Gly + H2O => L-Cysteine + Glycine  (cytosol)
   Genes: WP_038606476.1 or WP_051866905.1

2. 3',5'-bisphosphate nucleotidase, EC 3.1.3.7
   H2O + Adenosine 3',5'-bisphosphate => AMP + Phosphate  (cytosol)
   Genes: WP_038604817.1

3. Sulfate adenyltransferase, EC 2.7.7.4
   ATP + GTP + H2O + Sulfate => Adenosine 5'-phosphosulfate + GDP + Phosphate + Diphosphate  (cytosol)
   Genes: WP_038604382.1

4. Adenylyl-sulfate kinase, EC 2.7.1.25
   Adenosine 5'-phosphosulfate + ATP => ADP + H+ + 3'-Phosphoadenylyl sulfate  (cytosol)

5. Serine O-acetyltransferase, EC 2.3.1.30
   Acetyl-CoA + L-Serine <=> O-Acetyl-L-serine + Coenzyme A  (cytosol)
   Genes: WP_038605402.1 or WP_038606576.1

6. Cysteine synthase, EC 2.5.1.65
   O-Acetyl-L-serine + Hydrogen sulfide => Acetate + L-Cysteine + H+  (cytosol)
   Genes: WP_038606572.1